Pathway: Caffeine metabolism - Molossus molossus (Pallas's mastiff bat)
KEGG pathway mmf00232
Organism: Molossus molossus (Pallas's mastiff bat) (Eukaryotes > Animals > Mammals > Chiroptera)
The steps and any description are KEGG's general ones. This genome's genes are matched to them by orthology.
Class: Metabolism > Biosynthesis of other secondary metabolites

[Reactions]
- Caffeine => 1,7-Dimethylxanthine. Caffeine + NADPH + Oxygen + H+ <=> 1,7-Dimethylxanthine + NADP+ + Formaldehyde + H2O (R07939, EC 1.14.14.1). Catalysed by cytochrome P450 family 1 subfamily A2: 118637248.
- 1-Methylxanthine => 1-Methyluric acid. 1-Methylxanthine + H2O + Oxygen <=> 1-Methyluric acid + Hydrogen peroxide (R07942, EC 1.17.3.2). Catalysed by xanthine dehydrogenase/oxidase: XDH (118630749).
- 1,3,7-Trimethyluric acid => 3,6,8-Trimethylallantoin. 1,3,7-Trimethyluric acid + Oxygen + 2 H2O <=> 3,6,8-Trimethylallantoin + CO2 + Hydrogen peroxide (R07981, EC 1.7.3.3). Catalysed by urate oxidase: 118626625.
- 1,7-Dimethylxanthine <=> 5-Acetylamino-6-formylamino-3-methyluracil (R07940, EC 2.3.1.5). Catalysed by arylamine N-acetyltransferase: 118622555.
- 1,7-Dimethylxanthine <=> 1-Methylxanthine (R07943, EC 1.14.14.1). Catalysed by cytochrome P450 family 1 subfamily A2: 118637248.
- 1,7-Dimethylxanthine <=> 1,7-Dimethyluric acid (R07945, EC 1.14.14.1). Catalysed by cytochrome P450 family 1 subfamily A2: 118637248.
- 1,7-Dimethylxanthine => 1,7-Dimethyluric acid. 1,7-Dimethylxanthine + Oxygen + H2O <=> 1,7-Dimethyluric acid + Hydrogen peroxide (R07977, EC 1.17.3.2). Catalysed by xanthine dehydrogenase/oxidase: XDH.
- Theobromine => 3,7-Dimethyluric acid. Theobromine + H2O + Oxygen <=> 3,7-Dimethyluric acid + Hydrogen peroxide (R07978, EC 1.17.3.2). Catalysed by xanthine dehydrogenase/oxidase: XDH.
- 7-Methylxanthine => 7-Methyluric acid. 7-Methylxanthine + Oxygen + H2O <=> 7-Methyluric acid + Hydrogen peroxide (R07979, EC 1.17.3.2). Catalysed by xanthine dehydrogenase/oxidase: XDH.
